# Curtobacterium flaccumfaciens pv. flaccumfaciens ARGTr 5-2

Carbohydrate-active enzymes of this genome, by CAZy family (locus or protein name [GenBank protein]).
Taxonomy ID: 138532
Lineage: cellular organisms; Bacteria; Bacillati; Actinomycetota; Actinomycetes; Micrococcales; Microbacteriaceae; Curtobacterium; Curtobacterium flaccumfaciens
Glycoside Hydrolases (GH) in 54 proteins; GlycosylTransferases (GT) in 56 proteins; Carbohydrate Esterases (CE) in 4 proteins; Carbohydrate-Binding Modules (CBM) in 9 proteins

GH1 (1): WDV91_02615 [WXF92948.1]
GH2 (4): WDV91_06985 (fragment) [WXF92369.1]; WDV91_02750 [WXF91699.1]; WDV91_16010 (fragment) [WXF90793.1]; WDV91_16015 (fragment) [WXF90794.1]
GH3 (1): WDV91_04090 (fragment) [WXF92962.1]
GH5 (1): WDV91_05610 [WXF92151.1]
GH6 (2): WDV91_06040 (fragment) [WXF92219.1]; WDV91_12425 [WXF90213.1]
GH8 (1): WDV91_05275 (fragment) [WXF92106.1]
GH10 (1): WDV91_15610 [WXF90727.1]
GH13 (5): WDV91_10255 (TreS) [WXF89878.1]; WDV91_14375 (fragment) [WXF90529.1]; WDV91_11530 [WXF90072.1]; WDV91_14210 [WXF90499.1]; WDV91_00470 (fragment) [WXF91314.1]
GH15 (1): WDV91_02060 [WXF91585.1]
GH16 (2): WDV91_11940 [WXF90136.1]; WDV91_08780 (fragment) [WXF92661.1]
GH18 (1): WDV91_05620 [WXF92152.1]
GH20 (1): WDV91_15665 [WXF90736.1]
GH25 (1): WDV91_12460 [WXF90220.1]
GH26 (1): WDV91_08955 [WXF92689.1]
GH29 (2): WDV91_16340 (fragment) [WXF90848.1]; WDV91_16345 (fragment) [WXF90849.1]
GH31 (1): WDV91_06700 (fragment) [WXF92324.1]
GH35 (1): WDV91_14400 [WXF90534.1]
GH36 (3): WDV91_13905 [WXF90449.1]; WDV91_07030 [WXF92374.1]; WDV91_06980 [WXF92368.1]
GH42 (3): WDV91_01355 [WXF91463.1]; WDV91_06975 (fragment) [WXF92367.1]; WDV91_15645 [WXF90734.1]
GH43 (1): WDV91_06820 (fragment) [WXF92346.1]
GH51 (1): WDV91_14425 [WXF90537.1]
GH65 (1): WDV91_18010 [WXF91124.1]
GH78 (1): WDV91_14075 [WXF90476.1]
GH92 (2): WDV91_18135 (fragment) [WXF91146.1]; WDV91_16925 [WXF90953.1]
GH114 (1): WDV91_17840 [WXF92923.1]
GH127 (1): WDV91_14330 [WXF90521.1]
GH184 (1): WDV91_07310 (fragment) [WXF92425.1]
GHnc (6): WDV91_12755 [WXF90269.1]; WDV91_04105 [WXF91924.1]; WDV91_12405 [WXF90209.1]; WDV91_14100 [WXF90478.1]; WDV91_14560 [WXF90558.1]; WDV91_13690 [WXF90415.1]
GHnc+CBM50 (1): WDV91_01710 [WXF91524.1]
GT1 (2): WDV91_08470 [WXF92602.1]; WDV91_08565 [WXF92620.1]
GT2 (16): WDV91_05280 [WXF92107.1]; WDV91_11950 [WXF90137.1]; WDV91_08950 [WXF92688.1]; WDV91_01900 [WXF91556.1]; WDV91_11905 (fragment) [WXF90131.1]; WDV91_03740 [WXF91865.1]; WDV91_07810 [WXF92498.1]; WDV91_11960 [WXF90139.1]; WDV91_15135 [WXF90650.1]; WDV91_07820 (fragment) [WXF92500.1]; WDV91_05005 [WXF92062.1]; WDV91_12350 [WXF90202.1]; WDV91_12370 [WXF90204.1]; WDV91_12340 [WXF90200.1]; WDV91_07870 [WXF92509.1]; WDV91_11955 [WXF90138.1]
GT2+GT2 (1): WDV91_07865 [WXF92508.1]
GT2+GTnc+GT2 (1): WDV91_12310 [WXF90194.1]
GT4 (15): WDV91_02665 [WXF91686.1]; WDV91_10275 (GlgA) [WXF89882.1]; WDV91_12400 (fragment) [WXF90208.1]; WDV91_03190 [WXF91772.1]; WDV91_12345 [WXF90201.1]; WDV91_07875 (fragment) [WXF92510.1]; WDV91_09715 (fragment) [WXF92832.1]; WDV91_12475 [WXF90223.1]; WDV91_08250 [WXF92567.1]; WDV91_03175 (fragment) [WXF91769.1]; WDV91_12605 (fragment) [WXF90246.1]; WDV91_07335 [WXF92430.1]; WDV91_02650 [WXF91684.1]; WDV91_03200 [WXF91774.1]; WDV91_10245 [WXF92842.1]
GT4+GTnc (1): WDV91_07795 [WXF92495.1]
GT9 (3): WDV91_09730 [WXF89798.1]; WDV91_09740 [WXF89800.1]; WDV91_09695 [WXF89794.1]
GT20 (1): WDV91_12065 (OtsA) [WXF90153.1]
GT39 (1): WDV91_14950 [WXF90617.1]
GT51 (3): WDV91_05100 [WXF92075.1]; WDV91_12820 [WXF90277.1]; WDV91_14480 [WXF90544.1]
GT81 (1): WDV91_06535 (fragment) [WXF92298.1]
GT83 (1): WDV91_14895 [WXF90609.1]
GT94 (1): WDV91_07855 [WXF92506.1]
GT119 (2): WDV91_07720 (FtsW) [WXF92482.1]; WDV91_00105 [WXF91257.1]
GTnc (5): WDV91_09680 [WXF89791.1]; WDV91_11920 [WXF90134.1]; WDV91_11910 [WXF90132.1]; WDV91_09725 [WXF89797.1]; WDV91_13015 [WXF90307.1]
CE7 (1): WDV91_04120 [WXF91927.1]
CE9 (2): WDV91_16910 (NagA) [WXF90950.1]; WDV91_18205 (NagA) [WXF91158.1]
CE14 (1): WDV91_04380 (McA) [WXF91964.1]
CBM13 (1): WDV91_06625 [WXF92310.1]
CBM35 (1): WDV91_18515 (fragment) [WXF91215.1]
CBM48+GH13 (4): WDV91_05285 (TreZ) [WXF92108.1]; WDV91_11525 [WXF90071.1]; WDV91_11535 (GlgB) [WXF90073.1]; WDV91_00465 (fragment) [WXF92935.1]
CBM50 (1): WDV91_06250 [WXF92249.1]
CBM50+CBM50+CBM50+GH184 (1): WDV91_07655 [WXF92473.1]